Pantothenate/CoA biosynthesis in Nocardiopsis alba ATCC BAA-2165

Genome GCF_000294515.1 (Actinomycetota); 9 of 13 orthologous groups present.

- PanB, Ketopantoate hydroxymethyltransferase (COG0413; EC 2.1.2.11): B005_RS00735 (WP_014909621.1, 284 aa)
- PanE, Ketopantoate reductase (COG1893; EC 1.1.1.169): B005_RS19105 (WP_014908168.1, 311 aa)
- PanD, Aspartate 1-decarboxylase (COG0853; EC 4.1.1.11): B005_RS18655 (WP_014912032.1, 134 aa)
- GadA, Aspartate 1-decarboxylase (COG0076; EC 4.1.1.11): B005_RS10995 (WP_014909657.1, 478 aa), B005_RS18465 (WP_238543744.1, 572 aa)
- PanC, Pantothenate synthetase (pantoate--beta-alanine ligase, AMP-forming) (COG0414; EC 6.3.2.1): B005_RS11665 (WP_014912489.1, 292 aa)
- CoaA, Pantothenate kinase (COG1072; EC 2.7.1.33): B005_RS05955 (WP_026124759.1, 301 aa), B005_RS20580 (WP_187294486.1, 227 aa)
- CoaBC, Phosphopantothenoylcysteine synthetase (COG0452; EC 4.1.1.36;EC 6.3.2.5): B005_RS00240 (WP_014909775.1, 400 aa)
- CoaD, Phosphopantetheine adenylyltransferase (COG0669; EC 2.7.7.3): B005_RS13825 (WP_014911546.1, 157 aa)
- CoaE, Dephospho-CoA kinase (COG0237; EC 2.7.1.24): B005_RS17625 (WP_041561920.1, 200 aa)
Not found in this genome: aPPS (COG1701), PanK (COG5146), PoK (COG1829), CAB4 (COG1019)
